Thiamine biosynthesis in Basfia succiniciproducens JF4016

Genome GCF_011455875.1 (Gammaproteobacteria); 4 of 11 orthologous groups present.

- ThiD, Hydroxymethylpyrimidine/phosphomethylpyrimidine kinase (COG0351; EC 2.7.1.49;EC 2.7.4.7): A4G13_RS01210 (WP_165898038.1, 270 aa)
- ThiE, Thiamine monophosphate synthase (COG0352; EC 2.5.1.3): A4G13_RS01205 (WP_090654433.1, 220 aa)
- ThiI, Adenylyl- and sulfurtransferase ThiI (COG0301; EC 2.8.1.4): A4G13_RS03120 (WP_090653622.1, 486 aa)
- ThiL, Thiamine monophosphate kinase (COG0611; EC 2.7.4.16): A4G13_RS02650 (WP_090654471.1, 331 aa)
Not found in this genome: ThiC (COG0422), ThiS (COG2104), ThiG (COG2022), ThiH (COG1060), ThiM (COG2145), ThiN (COG1564), ThiR (COG1992)
